Fatty acid degradation - Mycolicibacterium alvei
KEGG pathway malv00071
Organism: Mycolicibacterium alvei (Prokaryotes > Bacteria > Actinomycetota > Mycolicibacterium)
Projected from a reference pathway through KEGG orthologs, so not all of it need apply to this organism.
Only part of this genome's gene assignments is listed here.
Class: Metabolism > Lipid metabolism

[beta-Oxidation (module M00087, complete in this genome)]
Step 1: Palmitoyl-CoA => trans-Hexadec-2-enoyl-CoA. Palmitoyl-CoA + FAD <=> trans-Hexadec-2-enoyl-CoA + FADH2 (R01279, EC 1.3.3.6, 1.3.8.7, 1.3.8.8). Catalysed by acyl-CoA oxidase: MALV_01110; acyl-CoA dehydrogenase: acd_1 (MALV_14850), MALV_18090, MALV_18180, MALV_18810, acd_2 (MALV_21540), MALV_22100, MALV_29430, MALV_31850, MALV_34230, MALV_35760, MALV_40430, MALV_45890, MALV_46460, MALV_52690, MALV_52730, MALV_52920; long-chain-acyl-CoA dehydrogenase: fadE20 (MALV_12650), MALV_40560.
Step 2: trans-Hexadec-2-enoyl-CoA <=> (S)-3-Hydroxyhexadecanoyl-CoA. (S)-3-Hydroxyhexadecanoyl-CoA <=> trans-Hexadec-2-enoyl-CoA + H2O (R04738, EC 4.2.1.17). Catalysed by enoyl-CoA hydratase: MALV_10160, MALV_16200, MALV_48070, MALV_54030; 3-hydroxyacyl-CoA dehydrogenase / enoyl-CoA hydratase / 3-hydroxybutyryl-CoA epimerase: MALV_44630.
Step 3: (S)-3-Hydroxyhexadecanoyl-CoA <=> 3-Oxopalmitoyl-CoA. (S)-3-Hydroxyhexadecanoyl-CoA + NAD+ <=> 3-Oxopalmitoyl-CoA + NADH + H+ (R04737, EC 1.1.1.35). Catalysed by 3-hydroxyacyl-CoA dehydrogenase: MALV_34090; 3-hydroxyacyl-CoA dehydrogenase / enoyl-CoA hydratase / 3-hydroxybutyryl-CoA epimerase: MALV_44630.
Step 4: 3-Oxopalmitoyl-CoA <=> Tetradecanoyl-CoA + Acetyl-CoA. Tetradecanoyl-CoA + Acetyl-CoA <=> CoA + 3-Oxopalmitoyl-CoA (R03991, EC 2.3.1.16). Catalysed by acetyl-CoA acyltransferase: MALV_11320, atoB_1 (MALV_21720), MALV_35670, atoB_2 (MALV_36070), ltp1_2 (MALV_47980), MALV_48790, atoB_3 (MALV_51890), MALV_52720.
Step 5: Tetradecanoyl-CoA => trans-Tetradec-2-enoyl-CoA. Tetradecanoyl-CoA + FAD <=> trans-Tetradec-2-enoyl-CoA + FADH2 (R03990, EC 1.3.3.6, 1.3.8.7, 1.3.8.8). Catalysed by acyl-CoA oxidase: MALV_01110; acyl-CoA dehydrogenase: acd_1, MALV_18090, MALV_18180, MALV_18810, acd_2, MALV_22100, MALV_29430, MALV_31850, MALV_34230, MALV_35760, MALV_40430, MALV_45890, MALV_46460, MALV_52690, MALV_52730, MALV_52920; long-chain-acyl-CoA dehydrogenase: fadE20, MALV_40560.
Step 6: trans-Tetradec-2-enoyl-CoA <=> (S)-3-Hydroxytetradecanoyl-CoA. (S)-3-Hydroxytetradecanoyl-CoA <=> trans-Tetradec-2-enoyl-CoA + H2O (R04740, EC 4.2.1.17). Catalysed by enoyl-CoA hydratase: MALV_10160, MALV_16200, MALV_48070, MALV_54030; 3-hydroxyacyl-CoA dehydrogenase / enoyl-CoA hydratase / 3-hydroxybutyryl-CoA epimerase: MALV_44630.
Step 7: (S)-3-Hydroxytetradecanoyl-CoA <=> 3-Oxotetradecanoyl-CoA. (S)-3-Hydroxytetradecanoyl-CoA + NAD+ <=> 3-Oxotetradecanoyl-CoA + NADH (R04739, EC 1.1.1.35). Catalysed by 3-hydroxyacyl-CoA dehydrogenase: MALV_34090; 3-hydroxyacyl-CoA dehydrogenase / enoyl-CoA hydratase / 3-hydroxybutyryl-CoA epimerase: MALV_44630.
Step 8: 3-Oxotetradecanoyl-CoA <=> Lauroyl-CoA + Acetyl-CoA. Lauroyl-CoA + Acetyl-CoA <=> CoA + 3-Oxotetradecanoyl-CoA (R03858, EC 2.3.1.16). Catalysed by acetyl-CoA acyltransferase: MALV_11320, atoB_1, MALV_35670, atoB_2, ltp1_2, MALV_48790, atoB_3, MALV_52720.
Step 9: Lauroyl-CoA => 2-trans-Dodecenoyl-CoA. Lauroyl-CoA + FAD <=> 2-trans-Dodecenoyl-CoA + FADH2 (R03857, EC 1.3.3.6, 1.3.8.7, 1.3.8.8). Catalysed by acyl-CoA oxidase: MALV_01110; acyl-CoA dehydrogenase: acd_1, MALV_18090, MALV_18180, MALV_18810, acd_2, MALV_22100, MALV_29430, MALV_31850, MALV_34230, MALV_35760, MALV_40430, MALV_45890, MALV_46460, MALV_52690, MALV_52730, MALV_52920; long-chain-acyl-CoA dehydrogenase: fadE20, MALV_40560.
Step 10: 2-trans-Dodecenoyl-CoA <=> (S)-3-Hydroxydodecanoyl-CoA. (S)-3-Hydroxydodecanoyl-CoA <=> 2-trans-Dodecenoyl-CoA + H2O (R04170, EC 4.2.1.17). Catalysed by enoyl-CoA hydratase: MALV_10160, MALV_16200, MALV_48070, MALV_54030; 3-hydroxyacyl-CoA dehydrogenase / enoyl-CoA hydratase / 3-hydroxybutyryl-CoA epimerase: MALV_44630.
Step 11: (S)-3-Hydroxydodecanoyl-CoA <=> 3-Oxododecanoyl-CoA. (S)-3-Hydroxydodecanoyl-CoA + NAD+ <=> 3-Oxododecanoyl-CoA + NADH + H+ (R04741, EC 1.1.1.35). Catalysed by 3-hydroxyacyl-CoA dehydrogenase: MALV_34090; 3-hydroxyacyl-CoA dehydrogenase / enoyl-CoA hydratase / 3-hydroxybutyryl-CoA epimerase: MALV_44630.
Step 12: 3-Oxododecanoyl-CoA <=> Decanoyl-CoA + Acetyl-CoA. Decanoyl-CoA + Acetyl-CoA <=> CoA + 3-Oxododecanoyl-CoA (R04742, EC 2.3.1.16). Catalysed by acetyl-CoA acyltransferase: MALV_11320, atoB_1, MALV_35670, atoB_2, ltp1_2, MALV_48790, atoB_3, MALV_52720.
Step 13: Decanoyl-CoA => trans-Dec-2-enoyl-CoA. Decanoyl-CoA + FAD <=> trans-Dec-2-enoyl-CoA + FADH2 (R04754, EC 1.3.3.6, 1.3.8.7, 1.3.8.8). Catalysed by acyl-CoA oxidase: MALV_01110; acyl-CoA dehydrogenase: acd_1, MALV_18090, MALV_18180, MALV_18810, acd_2, MALV_22100, MALV_29430, MALV_31850, MALV_34230, MALV_35760, MALV_40430, MALV_45890, MALV_46460, MALV_52690, MALV_52730, MALV_52920; long-chain-acyl-CoA dehydrogenase: fadE20, MALV_40560.
Step 14: trans-Dec-2-enoyl-CoA <=> (S)-Hydroxydecanoyl-CoA. (S)-Hydroxydecanoyl-CoA <=> trans-Dec-2-enoyl-CoA + H2O (R04744, EC 4.2.1.17). Catalysed by enoyl-CoA hydratase: MALV_10160, MALV_16200, MALV_48070, MALV_54030; 3-hydroxyacyl-CoA dehydrogenase / enoyl-CoA hydratase / 3-hydroxybutyryl-CoA epimerase: MALV_44630.
Step 15: (S)-Hydroxydecanoyl-CoA <=> 3-Oxodecanoyl-CoA. (S)-Hydroxydecanoyl-CoA + NAD+ <=> 3-Oxodecanoyl-CoA + NADH + H+ (R04743, EC 1.1.1.35). Catalysed by 3-hydroxyacyl-CoA dehydrogenase: MALV_34090.
Step 16: 3-Oxodecanoyl-CoA <=> Octanoyl-CoA + Acetyl-CoA. Octanoyl-CoA + Acetyl-CoA <=> CoA + 3-Oxodecanoyl-CoA (R03778, EC 2.3.1.16). Catalysed by acetyl-CoA acyltransferase: MALV_11320, atoB_1, MALV_35670, atoB_2, ltp1_2, MALV_48790, atoB_3, MALV_52720.
Step 17: Octanoyl-CoA => trans-Oct-2-enoyl-CoA. Octanoyl-CoA + FAD <=> trans-Oct-2-enoyl-CoA + FADH2 (R03777, EC 1.3.3.6, 1.3.8.7, 1.3.8.8). Catalysed by acyl-CoA oxidase: MALV_01110; acyl-CoA dehydrogenase: acd_1, MALV_18090, MALV_18180, MALV_18810, acd_2, MALV_22100, MALV_29430, MALV_31850, MALV_34230, MALV_35760, MALV_40430, MALV_45890, MALV_46460, MALV_52690, MALV_52730, MALV_52920; long-chain-acyl-CoA dehydrogenase: fadE20, MALV_40560.
Step 18: trans-Oct-2-enoyl-CoA <=> (S)-3-Hydroxyoctanoyl-CoA. (S)-3-Hydroxyoctanoyl-CoA <=> trans-Oct-2-enoyl-CoA + H2O (R04746, EC 4.2.1.17). Catalysed by enoyl-CoA hydratase: MALV_10160, MALV_16200, MALV_48070, MALV_54030; 3-hydroxyacyl-CoA dehydrogenase / enoyl-CoA hydratase / 3-hydroxybutyryl-CoA epimerase: MALV_44630.
Step 19: (S)-3-Hydroxyoctanoyl-CoA <=> 3-Oxooctanoyl-CoA. (S)-3-Hydroxyoctanoyl-CoA + NAD+ <=> 3-Oxooctanoyl-CoA + NADH + H+ (R04745, EC 1.1.1.35). Catalysed by 3-hydroxyacyl-CoA dehydrogenase: MALV_34090; 3-hydroxyacyl-CoA dehydrogenase / enoyl-CoA hydratase / 3-hydroxybutyryl-CoA epimerase: MALV_44630.
Step 20: 3-Oxooctanoyl-CoA <=> Hexanoyl-CoA + Acetyl-CoA. Hexanoyl-CoA + Acetyl-CoA <=> CoA + 3-Oxooctanoyl-CoA (R04747, EC 2.3.1.16). Catalysed by acetyl-CoA acyltransferase: MALV_11320, atoB_1, MALV_35670, atoB_2, ltp1_2, MALV_48790, atoB_3, MALV_52720.
Step 21: Hexanoyl-CoA => trans-Hex-2-enoyl-CoA. Hexanoyl-CoA + FAD <=> trans-Hex-2-enoyl-CoA + FADH2 (R04751, EC 1.3.3.6, 1.3.8.7, 1.3.8.8). Catalysed by acyl-CoA oxidase: MALV_01110; acyl-CoA dehydrogenase: acd_1, MALV_18090, MALV_18180, MALV_18810, acd_2, MALV_22100, MALV_29430, MALV_31850, MALV_34230, MALV_35760, MALV_40430, MALV_45890, MALV_46460, MALV_52690, MALV_52730, MALV_52920; long-chain-acyl-CoA dehydrogenase: fadE20, MALV_40560.
Step 22: trans-Hex-2-enoyl-CoA <=> (S)-Hydroxyhexanoyl-CoA. (S)-Hydroxyhexanoyl-CoA <=> trans-Hex-2-enoyl-CoA + H2O (R04749, EC 4.2.1.17). Catalysed by enoyl-CoA hydratase: MALV_10160, MALV_16200, MALV_48070, MALV_54030; 3-hydroxyacyl-CoA dehydrogenase / enoyl-CoA hydratase / 3-hydroxybutyryl-CoA epimerase: MALV_44630.
Step 23: (S)-Hydroxyhexanoyl-CoA <=> 3-Oxohexanoyl-CoA. (S)-Hydroxyhexanoyl-CoA + NAD+ <=> 3-Oxohexanoyl-CoA + NADH + H+ (R04748, EC 1.1.1.35). Catalysed by 3-hydroxyacyl-CoA dehydrogenase: MALV_34090; 3-hydroxyacyl-CoA dehydrogenase / enoyl-CoA hydratase / 3-hydroxybutyryl-CoA epimerase: MALV_44630.
Step 24: 3-Oxohexanoyl-CoA <=> Butanoyl-CoA + Acetyl-CoA. Acetyl-CoA + Butanoyl-CoA <=> CoA + 3-Oxohexanoyl-CoA (R01177, EC 2.3.1.16, 2.3.1.9). Catalysed by acetyl-CoA C-acetyltransferase: MALV_06380, MALV_17240, MALV_22060, MALV_32640, MALV_36110, MALV_40310, MALV_42470, MALV_42580, MALV_42980, MALV_44620, MALV_46160, MALV_48100, MALV_51230; acetyl-CoA acyltransferase: MALV_11320, atoB_1, MALV_35670, atoB_2, ltp1_2, MALV_48790, atoB_3, MALV_52720.
Step 25: Butanoyl-CoA => Crotonoyl-CoA. Butanoyl-CoA + FAD <=> FADH2 + Crotonoyl-CoA (R01175, EC 1.3.3.6, 1.3.8.7). Catalysed by acyl-CoA oxidase: MALV_01110; acyl-CoA dehydrogenase: acd_1, MALV_18090, MALV_18180, MALV_18810, acd_2, MALV_22100, MALV_29430, MALV_31850, MALV_34230, MALV_35760, MALV_40430, MALV_45890, MALV_46460, MALV_52690, MALV_52730, MALV_52920.
Step 26: Crotonoyl-CoA <=> (S)-3-Hydroxybutanoyl-CoA. (S)-3-Hydroxybutanoyl-CoA <=> Crotonoyl-CoA + H2O (R03026, EC 4.2.1.17). Catalysed by enoyl-CoA hydratase: MALV_10160, MALV_16200, MALV_48070, MALV_54030; 3-hydroxyacyl-CoA dehydrogenase / enoyl-CoA hydratase / 3-hydroxybutyryl-CoA epimerase: MALV_44630.
Step 27: (S)-3-Hydroxybutanoyl-CoA <=> Acetoacetyl-CoA. (S)-3-Hydroxybutanoyl-CoA + NAD+ <=> Acetoacetyl-CoA + NADH + H+ (R01975, EC 1.1.1.35). Catalysed by 3-hydroxyacyl-CoA dehydrogenase: MALV_34090; 3-hydroxyacyl-CoA dehydrogenase / enoyl-CoA hydratase / 3-hydroxybutyryl-CoA epimerase: MALV_44630.
Step 28: Acetoacetyl-CoA <=> Acetyl-CoA. 2 Acetyl-CoA <=> CoA + Acetoacetyl-CoA (R00238, EC 2.3.1.16, 2.3.1.9). Catalysed by acetyl-CoA C-acetyltransferase: MALV_06380, MALV_17240, MALV_22060, MALV_32640, MALV_36110, MALV_40310, MALV_42470, MALV_42580, MALV_42980, MALV_44620, MALV_46160, MALV_48100, MALV_51230; acetyl-CoA acyltransferase: MALV_11320, atoB_1, MALV_35670, atoB_2, ltp1_2, MALV_48790, atoB_3, MALV_52720.

[Further reactions]
  Hexadecanoic acid <=> Palmitoyl-CoA. ATP + Hexadecanoic acid + CoA <=> AMP + Palmitoyl-CoA + Diphosphate (R01280, EC 6.2.1.3). Catalysed by long-chain-fatty-acid---CoA ligase: MALV_03030, MALV_17280, MALV_35790, MALV_51830.
  (S)-3-Hydroxybutanoyl-CoA <=> (R)-3-Hydroxybutanoyl-CoA (R03276, EC 5.1.2.3). Catalysed by 3-hydroxyacyl-CoA dehydrogenase / enoyl-CoA hydratase / 3-hydroxybutyryl-CoA epimerase: MALV_44630.
  Acyl-carrier protein + Long-chain fatty acid <=> Long-chain acyl-[acyl-carrier protein]. ATP + Long-chain fatty acid + Acyl-carrier protein <=> AMP + Diphosphate + Long-chain acyl-[acyl-carrier protein] (R01406, EC 6.2.1.20). Catalysed by long-chain-fatty-acid--[acyl-carrier-protein] ligase: mbtM (MALV_54320).
  Glutaryl-CoA => Crotonoyl-CoA. Glutaryl-CoA + FAD <=> FADH2 + Crotonoyl-CoA + CO2 (R02487, EC 1.3.8.6). Catalysed by glutaryl-CoA dehydrogenase: MALV_18510.
  Primary alcohol <=> Aldehyde. Primary alcohol + NAD+ <=> Aldehyde + NADH + H+ (R00623, EC 1.1.1.1). Catalysed by alcohol dehydrogenase: MALV_07430, MALV_40300; S-(hydroxymethyl)glutathione dehydrogenase / alcohol dehydrogenase: MALV_33690, MALV_43530; alcohol dehydrogenase, propanol-preferring: MALV_06330, MALV_23320.
  Aldehyde <=> Fatty acid. Aldehyde + NAD+ + H2O <=> Fatty acid + NADH + H+ (R00631, EC 1.2.1.3). Catalysed by aldehyde dehydrogenase (NAD+): MALV_14610, MALV_16030, MALV_16870, MALV_21150, MALV_21990, MALV_29400, MALV_32880, MALV_33030, MALV_35650, MALV_43600, MALV_53310, MALV_53440.
  Fatty acid => omega-Hydroxy fatty acid. Fatty acid + Oxygen + 2 Reduced rubredoxin + 2 H+ <=> omega-Hydroxy fatty acid + 2 Oxidized rubredoxin + H2O (R01347, EC 1.14.15.3). Catalysed by alkane 1-monooxygenase: MALV_19430.
  Fatty acid => alpha-Hydroxy fatty acid. [Reduced NADPH---hemoprotein reductase] + Fatty acid + Oxygen <=> alpha-Hydroxy fatty acid + [Oxidized NADPH---hemoprotein reductase] + H2O (R04121, EC 1.14.14.1). Catalysed by cytochrome P450 / NADPH-cytochrome P450 reductase: MALV_48980.
  Oxidized rubredoxin => Reduced rubredoxin. 2 Reduced rubredoxin + NAD+ + H+ <=> 2 Oxidized rubredoxin + NADH (R02000, EC 1.18.1.3). Catalysed by 3-phenylpropionate/trans-cinnamate dioxygenase ferredoxin reductase component: MALV_06410, MALV_40650.
  Reduced rubredoxin + Alkane => Primary alcohol + Oxidized rubredoxin. Alkane + 2 Reduced rubredoxin + Oxygen + 2 H+ <=> 2 Oxidized rubredoxin + Primary alcohol + H2O (R02281, EC 1.14.15.3). Catalysed by alkane 1-monooxygenase: MALV_19430.

[Modules complete in this genome]
  beta-Oxidation, acyl-CoA synthesis (M00086)
  beta-Oxidation (M00087)
